L-isoleucine biosynthesis in Nocardioides szechwanensis

Class: Amino-acid biosynthesis. Proteins placed by automatic annotation (unreviewed entries).

Sub-pathway: 2-oxobutanoate from pyruvate
Step 1 of 3: (R)-citramalate synthase (EC 2.3.3.21). Genes: SAMN05192576_0472 (A0A1G9ULU4)
  pyruvate + acetyl-CoA + H2O = (3R)-citramalate + CoA + H(+) [RHEA:19045]

Sub-pathway: L-isoleucine from 2-oxobutanoate
Step 1 of 4: acetolactate synthase (EC 2.2.1.6). Genes: SAMN05192576_0428 (A0A1G9UGC5), SAMN05192576_0429 (A0A1G9UGI7)
  2 pyruvate + H(+) = (2S)-2-acetolactate + CO2 [RHEA:25249]
Step 2 of 4: ketol-acid reductoisomerase (NADP(+)) (EC 1.1.1.86); ketol-acid reductoisomerase [NAD(P)(+)] (EC 1.1.1.383). Genes: ilvC (SAMN05192576_0430, A0A1G9UGN4)
  (2R)-2,3-dihydroxy-3-methylbutanoate + NADP(+) = (2S)-2-acetolactate + NADPH + H(+) [RHEA:22068]
  (2R,3R)-2,3-dihydroxy-3-methylpentanoate + NADP(+) = (S)-2-ethyl-2-hydroxy-3-oxobutanoate + NADPH + H(+) [RHEA:13493]
Step 3 of 4: dihydroxy-acid dehydratase (EC 4.2.1.9). Genes: ilvD (SAMN05192576_0418, A0A1G9UFA9)
  (2R)-2,3-dihydroxy-3-methylbutanoate = 3-methyl-2-oxobutanoate + H2O [RHEA:24809]
  (2R,3R)-2,3-dihydroxy-3-methylpentanoate = (S)-3-methyl-2-oxopentanoate + H2O [RHEA:27694]
Step 4 of 4: branched-chain-amino-acid transaminase (EC 2.6.1.42). Genes: SAMN05192576_0464 (A0A1G9UKT9)
  L-valine + 2-oxoglutarate = 3-methyl-2-oxobutanoate + L-glutamate [RHEA:24813]
  L-isoleucine + 2-oxoglutarate = (S)-3-methyl-2-oxopentanoate + L-glutamate [RHEA:24801]
  L-leucine + 2-oxoglutarate = 4-methyl-2-oxopentanoate + L-glutamate [RHEA:18321]
